Purine metabolism - Pantoea stewartii subsp. stewartii
KEGG pathway pstw00230
Organism: Pantoea stewartii subsp. stewartii (Prokaryotes > Bacteria > Enterobacteria > Pantoea)
Projected from a reference pathway through KEGG orthologs, so not all of it need apply to this organism.
Class: Metabolism > Nucleotide metabolism

## De novo purine biosynthesis, PRPP + glutamine => IMP (module M00048, complete in this genome)
(1) 5-Phospho-alpha-D-ribose 1-diphosphate + L-Glutamine => 5-Phosphoribosylamine. 5-Phosphoribosylamine + Diphosphate + L-Glutamate <=> L-Glutamine + 5-Phospho-alpha-D-ribose 1-diphosphate + H2O (R01072, EC 2.4.2.14). Catalysed by amidophosphoribosyltransferase: DSJ_17210.
(2) 5-Phosphoribosylamine => 5'-Phosphoribosylglycinamide. ATP + 5-Phosphoribosylamine + Glycine <=> ADP + Orthophosphate + 5'-Phosphoribosylglycinamide (R04144, EC 6.3.4.13). Catalysed by phosphoribosylamine---glycine ligase: DSJ_01875.
(3) 5'-Phosphoribosylglycinamide => 5'-Phosphoribosyl-N-formylglycinamide. 10-Formyltetrahydrofolate + 5'-Phosphoribosylglycinamide <=> Tetrahydrofolate + 5'-Phosphoribosyl-N-formylglycinamide (R04325, EC 2.1.2.2). Catalysed by phosphoribosylglycinamide formyltransferase 1: DSJ_07805. Alternatively: Formate + ATP + 5'-Phosphoribosylglycinamide <=> ADP + Orthophosphate + 5'-Phosphoribosyl-N-formylglycinamide (R06974, EC 6.3.1.21). Catalysed by phosphoribosylglycinamide formyltransferase 2: DSJ_15225.
(4) 5'-Phosphoribosyl-N-formylglycinamide => 2-(Formamido)-N1-(5'-phosphoribosyl)acetamidine. ATP + 5'-Phosphoribosyl-N-formylglycinamide + L-Glutamine + H2O <=> ADP + Orthophosphate + 2-(Formamido)-N1-(5'-phosphoribosyl)acetamidine + L-Glutamate (R04463, EC 6.3.5.3). Catalysed by phosphoribosylformylglycinamidine synthase: DSJ_07400.
(5) 2-(Formamido)-N1-(5'-phosphoribosyl)acetamidine => Aminoimidazole ribotide. ATP + 2-(Formamido)-N1-(5'-phosphoribosyl)acetamidine <=> ADP + Orthophosphate + Aminoimidazole ribotide (R04208, EC 6.3.3.1). Catalysed by phosphoribosylformylglycinamidine cyclo-ligase: DSJ_07800.
(6) Aminoimidazole ribotide => 5-Carboxyamino-1-(5-phospho-D-ribosyl)imidazole. ATP + Aminoimidazole ribotide + HCO3- <=> ADP + Orthophosphate + 5-Carboxyamino-1-(5-phospho-D-ribosyl)imidazole (R07404, EC 6.3.4.18). Catalysed by 5-(carboxyamino)imidazole ribonucleotide synthase: DSJ_18705.
(7) 5-Carboxyamino-1-(5-phospho-D-ribosyl)imidazole <=> 1-(5-Phospho-D-ribosyl)-5-amino-4-imidazolecarboxylate (R07405, EC 5.4.99.18). Catalysed by 5-(carboxyamino)imidazole ribonucleotide mutase: DSJ_18700.
(8) 1-(5-Phospho-D-ribosyl)-5-amino-4-imidazolecarboxylate <=> 1-(5'-Phosphoribosyl)-5-amino-4-(N-succinocarboxamide)-imidazole. ATP + 1-(5-Phospho-D-ribosyl)-5-amino-4-imidazolecarboxylate + L-Aspartate <=> ADP + Orthophosphate + 1-(5'-Phosphoribosyl)-5-amino-4-(N-succinocarboxamide)-imidazole (R04591, EC 6.3.2.6). Catalysed by phosphoribosylaminoimidazole-succinocarboxamide synthase: DSJ_07685.
(9) 1-(5'-Phosphoribosyl)-5-amino-4-(N-succinocarboxamide)-imidazole <=> 1-(5'-Phosphoribosyl)-5-amino-4-imidazolecarboxamide. 1-(5'-Phosphoribosyl)-5-amino-4-(N-succinocarboxamide)-imidazole <=> Fumarate + 1-(5'-Phosphoribosyl)-5-amino-4-imidazolecarboxamide (R04559, EC 4.3.2.2). Catalysed by adenylosuccinate lyase: DSJ_10805.
(10) 1-(5'-Phosphoribosyl)-5-amino-4-imidazolecarboxamide => 1-(5'-Phosphoribosyl)-5-formamido-4-imidazolecarboxamide. 10-Formyltetrahydrofolate + 1-(5'-Phosphoribosyl)-5-amino-4-imidazolecarboxamide <=> Tetrahydrofolate + 1-(5'-Phosphoribosyl)-5-formamido-4-imidazolecarboxamide (R04560, EC 2.1.2.3). Catalysed by phosphoribosylaminoimidazolecarboxamide formyltransferase / IMP cyclohydrolase: DSJ_01870.
(11) 1-(5'-Phosphoribosyl)-5-formamido-4-imidazolecarboxamide <=> IMP. IMP + H2O <=> 1-(5'-Phosphoribosyl)-5-formamido-4-imidazolecarboxamide (R01127, EC 3.5.4.10). Catalysed by phosphoribosylaminoimidazolecarboxamide formyltransferase / IMP cyclohydrolase: DSJ_01870.

## Adenine ribonucleotide degradation, AMP => Urate (module M00958, complete in this genome)
(1) AMP => IMP. Reaction R00181. No gene is listed for this step.
(2) IMP => Inosine. IMP + H2O <=> Inosine + Orthophosphate (R01126, EC 3.1.3.5). Catalysed by 5'-nucleotidase: DSJ_08155; 5'/3'-nucleotidase: DSJ_05295; 5'-nucleotidase / UDP-sugar diphosphatase: ushA (DSJ_18965).
(3) From the substrate of step 1: AMP => Adenosine. AMP + H2O <=> Adenosine + Orthophosphate (R00183, EC 3.1.3.5). Catalysed by 5'-nucleotidase: DSJ_08155; 5'/3'-nucleotidase: DSJ_05295; 5'-nucleotidase / UDP-sugar diphosphatase: ushA.
(4) Adenosine => Inosine. Adenosine + H2O <=> Inosine + Ammonia (R01560, EC 3.5.4.4). Catalysed by adenosine deaminase: DSJ_13525; purine-nucleoside/S-methyl-5'-thioadenosine phosphorylase / adenosine deaminase: DSJ_05485.
(5) Inosine <=> Hypoxanthine. Inosine + Orthophosphate <=> Hypoxanthine + alpha-D-Ribose 1-phosphate (R01863, EC 2.4.2.1). Catalysed by purine-nucleoside phosphorylase: DSJ_20805; purine-nucleoside/S-methyl-5'-thioadenosine phosphorylase / adenosine deaminase: DSJ_05485; purine/pyrimidine-nucleoside phosphorylase: DSJ_05710.
(6) Hypoxanthine => Xanthine. Hypoxanthine + NAD+ + H2O <=> Xanthine + NADH + H+ (R01768, EC 1.17.1.4). Catalysed by xanthine dehydrogenase small subunit: DSJ_14030; xanthine dehydrogenase large subunit: DSJ_14025.
(7) Xanthine => Urate. Xanthine + NAD+ + H2O <=> Urate + NADH + H+ (R02103, EC 1.17.1.4). Catalysed by xanthine dehydrogenase small subunit: DSJ_14030; xanthine dehydrogenase large subunit: DSJ_14025.

## Guanine ribonucleotide biosynthesis, IMP => GDP,GTP (module M00050, complete in this genome)
(1) IMP => Xanthosine 5'-phosphate. IMP + NAD+ + H2O <=> Xanthosine 5'-phosphate + NADH + H+ (R01130, EC 1.1.1.205). Catalysed by IMP dehydrogenase: DSJ_07585.
(2) Xanthosine 5'-phosphate => GMP. ATP + Xanthosine 5'-phosphate + Ammonia <=> AMP + Diphosphate + GMP (R01230, EC 6.3.5.2). Catalysed by GMP synthase (glutamine-hydrolysing): DSJ_07590, DSJ_11335. Alternatively: ATP + Xanthosine 5'-phosphate + L-Glutamine + H2O <=> AMP + Diphosphate + GMP + L-Glutamate (R01231, EC 6.3.5.2). Catalysed by GMP synthase (glutamine-hydrolysing): DSJ_07590, DSJ_11335.
(3) GMP <=> GDP. ATP + GMP <=> ADP + GDP (R00332, EC 2.7.4.8). Catalysed by guanylate kinase: DSJ_00160.
(4) GDP <=> GTP. ATP + GDP <=> ADP + GTP (R00330, EC 2.7.4.6). Catalysed by nucleoside-diphosphate kinase: DSJ_07520.

## Adenine ribonucleotide biosynthesis, IMP => ADP,ATP (module M00049, complete in this genome)
(1) IMP => N6-(1,2-Dicarboxyethyl)-AMP. GTP + IMP + L-Aspartate <=> GDP + Orthophosphate + N6-(1,2-Dicarboxyethyl)-AMP (R01135, EC 6.3.4.4). Catalysed by adenylosuccinate synthase: DSJ_21585.
(2) N6-(1,2-Dicarboxyethyl)-AMP => AMP. N6-(1,2-Dicarboxyethyl)-AMP <=> Fumarate + AMP (R01083, EC 4.3.2.2). Catalysed by adenylosuccinate lyase: DSJ_10805.
(3) AMP <=> ADP. ATP + AMP <=> 2 ADP (R00127, EC 2.7.4.3). Catalysed by adenylate kinase: DSJ_18980.
(4) ADP <=> ATP. ATP + NDP <=> ADP + Nucleoside triphosphate (R00331, EC 2.7.4.6). Catalysed by nucleoside-diphosphate kinase: DSJ_07520.

## Deoxyribonucleotide biosynthesis, ADP/GDP/CDP/UDP => dATP/dGTP/dCTP/dUTP (module M00053, complete in this genome)
(1) ADP => dADP. dADP + Thioredoxin disulfide + H2O <=> Thioredoxin + ADP (R02017, EC 1.17.4.1). Catalysed by ribonucleoside-diphosphate reductase alpha chain: DSJ_16965; ribonucleoside-diphosphate reductase beta chain: DSJ_06900, DSJ_16970.
(2) dADP <=> dATP. ATP + dADP <=> ADP + dATP (R01137, EC 2.7.4.6). Catalysed by nucleoside-diphosphate kinase: DSJ_07520.
(3) New starting compound: GDP => dGDP. dGDP + Thioredoxin disulfide + H2O <=> GDP + Thioredoxin (R02019, EC 1.17.4.1). Catalysed by ribonucleoside-diphosphate reductase alpha chain: DSJ_16965; ribonucleoside-diphosphate reductase beta chain: DSJ_06900, DSJ_16970.
(4) dGDP <=> dGTP. ATP + dGDP <=> ADP + dGTP (R01857, EC 2.7.4.6). Catalysed by nucleoside-diphosphate kinase: DSJ_07520.
(5) New starting compound: CDP => dCDP. dCDP + Thioredoxin disulfide + H2O <=> Thioredoxin + CDP (R02024, EC 1.17.4.1). Catalysed by ribonucleoside-diphosphate reductase alpha chain: DSJ_16965; ribonucleoside-diphosphate reductase beta chain: DSJ_06900, DSJ_16970.
(6) dCDP => dCTP. ATP + dCDP <=> ADP + dCTP (R02326, EC 2.7.4.6). Catalysed by nucleoside-diphosphate kinase: DSJ_07520.
(7) New starting compound: UDP => dUDP. dUDP + Thioredoxin disulfide + H2O <=> Thioredoxin + UDP (R02018, EC 1.17.4.1). Catalysed by ribonucleoside-diphosphate reductase alpha chain: DSJ_16965; ribonucleoside-diphosphate reductase beta chain: DSJ_06900, DSJ_16970.
(8) dUDP => dUTP. ATP + dUDP <=> ADP + dUTP (R02331, EC 2.7.4.6). Catalysed by nucleoside-diphosphate kinase: DSJ_07520.

## Guanine ribonucleotide degradation, GMP => Urate (module M00959, complete in this genome)
(1) GMP => Guanosine. GMP + H2O <=> Guanosine + Orthophosphate (R01227, EC 3.1.3.5). Catalysed by 5'-nucleotidase: DSJ_08155; 5'/3'-nucleotidase: DSJ_05295; 5'-nucleotidase / UDP-sugar diphosphatase: ushA.
(2) Guanosine <=> Guanine. Guanosine + Orthophosphate <=> Guanine + alpha-D-Ribose 1-phosphate (R02147, EC 2.4.2.1). Catalysed by purine-nucleoside phosphorylase: DSJ_20805; purine-nucleoside/S-methyl-5'-thioadenosine phosphorylase / adenosine deaminase: DSJ_05485; purine/pyrimidine-nucleoside phosphorylase: DSJ_05710.
(3) Guanine => Xanthine. Guanine + H2O <=> Xanthine + Ammonia (R01676, EC 3.5.4.3). Catalysed by guanine deaminase: DSJ_14035.
(4) Xanthine => Urate. Reaction R02103 (DSJ_14030, DSJ_14025), as in step 7 of module M00958.

## Purine degradation, xanthine => urea (module M00546, partly present)
(1) Xanthine => Urate. Reaction R02103 (DSJ_14030, DSJ_14025), as in step 7 of module M00958.
(2) Urate => 5-Hydroxyisourate. Urate + NADH + H+ + Oxygen <=> 5-Hydroxyisourate + NAD+ + H2O (R09514, EC 1.14.13.113). Catalysed by FAD-dependent urate hydroxylase: DSJ_14010.
(3) 5-Hydroxyisourate => 5-Hydroxy-2-oxo-4-ureido-2,5-dihydro-1H-imidazole-5-carboxylate. 5-Hydroxyisourate + H2O <=> 5-Hydroxy-2-oxo-4-ureido-2,5-dihydro-1H-imidazole-5-carboxylate (R06601, EC 3.5.2.17). Catalysed by 5-hydroxyisourate hydrolase: DSJ_13230, DSJ_19535.
(4) 5-Hydroxy-2-oxo-4-ureido-2,5-dihydro-1H-imidazole-5-carboxylate => (S)-Allantoin. 5-Hydroxy-2-oxo-4-ureido-2,5-dihydro-1H-imidazole-5-carboxylate <=> (S)-Allantoin + CO2 (R06604, EC 4.1.1.97). Catalysed by 2-oxo-4-hydroxy-4-carboxy-5-ureidoimidazoline decarboxylase: DSJ_19530.
(5) (S)-Allantoin <=> Allantoate. (S)-Allantoin + H2O <=> Allantoate (R02425, EC 3.5.2.5). Catalysed by allantoinase: DSJ_19415.
(6) Allantoate <=> Urea. Reaction R02422. No gene is listed for this step.

## Further reactions
- D-Ribose 5-phosphate => 5-Phospho-alpha-D-ribose 1-diphosphate. ATP + D-Ribose 5-phosphate <=> AMP + 5-Phospho-alpha-D-ribose 1-diphosphate (R01049, EC 2.7.6.1). Catalysed by ribose-phosphate pyrophosphokinase: DSJ_12555.
- 1-(5'-Phosphoribosyl)-5-amino-4-imidazolecarboxamide <=> 5-Amino-4-imidazolecarboxyamide. 1-(5'-Phosphoribosyl)-5-amino-4-imidazolecarboxamide + Diphosphate <=> 5-Amino-4-imidazolecarboxyamide + 5-Phospho-alpha-D-ribose 1-diphosphate (R04378, EC 2.4.2.7). Catalysed by adenine phosphoribosyltransferase: DSJ_19005.
- AMP => Adenine. AMP + H2O <=> Adenine + D-Ribose 5-phosphate (R00182, EC 3.2.2.4). Catalysed by AMP nucleosidase: DSJ_11760; pyrimidine/purine-5'-nucleotide nucleosidase: DSJ_05050.
- Hypoxanthine => IMP. IMP + Diphosphate <=> Hypoxanthine + 5-Phospho-alpha-D-ribose 1-diphosphate (R01132, EC 2.4.2.8). Catalysed by hypoxanthine phosphoribosyltransferase: DSJ_06480.
- Adenine <=> Deoxyadenosine. Deoxyadenosine + Orthophosphate <=> Adenine + 2-Deoxy-D-ribose 1-phosphate (R02557, EC 2.4.2.1). Catalysed by purine-nucleoside phosphorylase: DSJ_20805.
- dAMP <=> dADP. ATP + dAMP <=> ADP + dADP (R01547, EC 2.7.4.3). Catalysed by adenylate kinase: DSJ_18980.
- dAMP <=> Deoxyadenosine. dAMP + H2O <=> Deoxyadenosine + Orthophosphate (R02088, EC 3.1.3.5, 3.1.3.89). Catalysed by 5'-nucleotidase: DSJ_08155; 5'/3'-nucleotidase: DSJ_05295; 5'-nucleotidase: DSJ_15645; 5'-deoxynucleotidase: DSJ_17090; 5'-nucleotidase / UDP-sugar diphosphatase: ushA.
- Deoxyadenosine => Deoxyinosine. Deoxyadenosine + H2O <=> Deoxyinosine + Ammonia (R02556, EC 3.5.4.4). Catalysed by adenosine deaminase: DSJ_13525.
- Deoxyinosine <=> Hypoxanthine. Deoxyinosine + Orthophosphate <=> Hypoxanthine + 2-Deoxy-D-ribose 1-phosphate (R02748, EC 2.4.2.1). Catalysed by purine-nucleoside phosphorylase: DSJ_20805.
- AMP <=> Adenine. AMP + Diphosphate <=> Adenine + 5-Phospho-alpha-D-ribose 1-diphosphate (R00190, EC 2.4.2.7). Catalysed by adenine phosphoribosyltransferase: DSJ_19005.
- Inosine <=> IMP. ATP + Inosine <=> ADP + IMP (R01131, EC 2.7.1.73). Catalysed by inosine kinase: DSJ_18975.
- Adenosine <=> Adenine. Adenosine + Orthophosphate <=> Adenine + alpha-D-Ribose 1-phosphate (R01561, EC 2.4.2.1). Catalysed by purine-nucleoside phosphorylase: DSJ_20805; purine-nucleoside/S-methyl-5'-thioadenosine phosphorylase / adenosine deaminase: DSJ_05485; purine/pyrimidine-nucleoside phosphorylase: DSJ_05710.
- Xanthine => Xanthosine 5'-phosphate. Xanthosine 5'-phosphate + Diphosphate <=> Xanthine + 5-Phospho-alpha-D-ribose 1-diphosphate (R02142, EC 2.4.2.22, 2.4.2.8). Catalysed by hypoxanthine phosphoribosyltransferase: DSJ_06480; xanthine phosphoribosyltransferase: DSJ_19665.
- Xanthosine 5'-phosphate => Xanthosine. Xanthosine 5'-phosphate + H2O <=> Xanthosine + Orthophosphate (R02719, EC 3.1.3.5). Catalysed by 5'-nucleotidase: DSJ_08155; 5'/3'-nucleotidase: DSJ_05295; 5'-nucleotidase / UDP-sugar diphosphatase: ushA.
- Xanthosine <=> Xanthine. Xanthosine + Orthophosphate <=> Xanthine + alpha-D-Ribose 1-phosphate (R02297, EC 2.4.2.1). Catalysed by purine-nucleoside phosphorylase: DSJ_20805; purine/pyrimidine-nucleoside phosphorylase: DSJ_05710.
- (S)-Allantoin <=> (R)(-)-Allantoin (R03925, EC 5.1.99.3). Catalysed by allantoin racemase: DSJ_19410.
- Allantoate => (S)-Ureidoglycine. Allantoate + H2O <=> (S)-Ureidoglycine + Ammonia + CO2 (R02423, EC 3.5.3.9). Catalysed by allantoate deiminase: DSJ_19525.
- Oxalureate => Oxamate + Carbamoyl phosphate. Carbamoyl phosphate + Oxamate <=> Orthophosphate + Oxalureate (R02937, EC 2.1.3.5). Catalysed by oxamate carbamoyltransferase: DSJ_19480.
- Oxamate => Oxalate + Ammonia. Oxamate + H2O <=> Oxalate + Ammonia (R11617, EC 3.5.1.126). Catalysed by oxamate amidohydrolase: DSJ_19490.
- (S)-Ureidoglycine => Glycine + Oxalureate. (S)-Ureidoglycine + Glyoxylate <=> Glycine + Oxalureate (R10908, EC 2.6.1.112). Catalysed by (S)-ureidoglycine---glyoxylate transaminase: DSJ_19520.
- P1,P4-Bis(5'-adenosyl)tetraphosphate => ADP. P1,P4-Bis(5'-adenosyl)tetraphosphate + H2O <=> 2 ADP (R00125, EC 3.6.1.41). Catalysed by bis(5'-nucleosyl)-tetraphosphatase (symmetrical): DSJ_06065.
- ATP => AMP. ATP + H2O <=> AMP + Diphosphate (R00087, EC 3.6.1.9). Catalysed by nucleoside triphosphate diphosphatase: DSJ_05125.
- ATP => 3',5'-Cyclic AMP. ATP <=> 3',5'-Cyclic AMP + Diphosphate (R00089, EC 4.6.1.1). Catalysed by adenylate cyclase, class 1: DSJ_22095.
- 3',5'-Cyclic AMP => AMP. 3',5'-Cyclic AMP + H2O <=> AMP (R00191, EC 3.1.4.53). Catalysed by 3',5'-cyclic-AMP phosphodiesterase: DSJ_07735, DSJ_20505.
- ATP => dATP. ATP + Formate <=> dATP + CO2 + H2O (R11634, EC 1.1.98.6). Catalysed by ribonucleoside-triphosphate reductase (formate): DSJ_04155.
- GMP => IMP. IMP + Ammonia + NADP+ <=> GMP + NADPH + H+ (R01134, EC 1.7.1.7). Catalysed by GMP reductase: DSJ_06310.
- GMP <=> Guanosine. ATP + Guanosine <=> ADP + GMP (R01228, EC 2.7.1.73). Catalysed by inosine kinase: DSJ_18975.
- Guanine => GMP. GMP + Diphosphate <=> Guanine + 5-Phospho-alpha-D-ribose 1-diphosphate (R01229, EC 2.4.2.22, 2.4.2.8). Catalysed by hypoxanthine phosphoribosyltransferase: DSJ_06480; xanthine phosphoribosyltransferase: DSJ_19665.
- dGTP => dGMP. dGTP + H2O <=> dGMP + Diphosphate (R01855, EC 3.6.1.-). Catalysed by XTP/dITP diphosphohydrolase: DSJ_04615, DSJ_25635.
- dGMP <=> Deoxyguanosine. dGMP + H2O <=> Deoxyguanosine + Orthophosphate (R01968, EC 3.1.3.5, 3.1.3.89). Catalysed by 5'-nucleotidase: DSJ_08155; 5'/3'-nucleotidase: DSJ_05295; 5'-nucleotidase: DSJ_15645; 5'-deoxynucleotidase: DSJ_17090; 5'-nucleotidase / UDP-sugar diphosphatase: ushA.
- dGMP <=> dGDP. ATP + dGMP <=> ADP + dGDP (R02090, EC 2.7.4.8). Catalysed by guanylate kinase: DSJ_00160.
- N6-Succino-2-amino-2'-deoxyadenylate => dZMP. N6-Succino-2-amino-2'-deoxyadenylate <=> dZMP + Fumarate (R12851, EC 4.3.2.2). Catalysed by adenylosuccinate lyase: DSJ_10805.
- dZMP => dZDP. dZMP + ATP <=> dZDP + ADP (R12852, EC 2.7.4.8). Catalysed by guanylate kinase: DSJ_00160.
- dZDP => dZTP. dZDP + ATP <=> dZTP + ADP (R12853, EC 2.7.4.6). Catalysed by nucleoside-diphosphate kinase: DSJ_07520.
- Deoxyguanosine <=> Guanine. Deoxyguanosine + Orthophosphate <=> Guanine + 2-Deoxy-D-ribose 1-phosphate (R01969, EC 2.4.2.1). Catalysed by purine-nucleoside phosphorylase: DSJ_20805.
- dGTP => Deoxyguanosine. dGTP + H2O <=> Deoxyguanosine + Triphosphate (R01856, EC 3.1.5.1). Catalysed by dGTPase: DSJ_06600.
- GTP => GMP. GTP + H2O <=> GMP + Diphosphate (R00426, EC 3.6.1.9). Catalysed by nucleoside triphosphate diphosphatase: DSJ_05125.
- GTP => Guanosine 3'-diphosphate 5'-triphosphate. ATP + GTP <=> AMP + Guanosine 3'-diphosphate 5'-triphosphate (R00429, EC 2.7.6.5). Catalysed by GTP pyrophosphokinase: DSJ_05120; GTP diphosphokinase / guanosine-3',5'-bis(diphosphate) 3'-diphosphatase: DSJ_00170.
- Guanosine 3'-diphosphate 5'-triphosphate <=> Guanosine 3',5'-bis(diphosphate). Guanosine 3'-diphosphate 5'-triphosphate + H2O <=> Guanosine 3',5'-bis(diphosphate) + Orthophosphate (R03409, EC 3.6.1.11, 3.6.1.40). Catalysed by exopolyphosphatase / guanosine-5'-triphosphate,3'-diphosphate pyrophosphatase: DSJ_07830, DSJ_22220.
- Guanosine 3',5'-bis(diphosphate) <=> GDP. Guanosine 3',5'-bis(diphosphate) + H2O <=> GDP + Diphosphate (R00336, EC 3.1.7.2). Catalysed by GTP diphosphokinase / guanosine-3',5'-bis(diphosphate) 3'-diphosphatase: DSJ_00170.
- GTP => 3',5'-Cyclic GMP. GTP <=> 3',5'-Cyclic GMP + Diphosphate (R00434, EC 4.6.1.1). Catalysed by adenylate cyclase, class 1: DSJ_22095.
- GTP => dGTP. GTP + Formate <=> dGTP + CO2 + H2O (R11633, EC 1.1.98.6). Catalysed by ribonucleoside-triphosphate reductase (formate): DSJ_04155.
- ITP => IDP. ITP + H2O <=> IDP + Orthophosphate (R00719, EC 3.6.1.73). Catalysed by inosine/xanthosine triphosphatase: DSJ_05915.
- IDP <=> ITP. ATP + IDP <=> ADP + ITP (R00722, EC 2.7.4.6). Catalysed by nucleoside-diphosphate kinase: DSJ_07520.
- ITP => IMP. ITP + H2O <=> IMP + Diphosphate (R00720, EC 3.6.1.66). Catalysed by XTP/dITP diphosphohydrolase: DSJ_04615, DSJ_25635; nucleoside triphosphate diphosphatase: DSJ_05125.
- ADP-ribose => D-Ribose 5-phosphate. ADP-ribose + H2O <=> AMP + D-Ribose 5-phosphate (R01054, EC 3.6.1.13, 3.6.1.-). Catalysed by ADP-ribose diphosphatase: DSJ_20515; ADP compounds hydrolase: DSJ_00985.
- alpha-D-Ribose 1-phosphate <=> D-Ribose 5-phosphate (R01057, EC 5.4.2.2, 5.4.2.7). Catalysed by phosphoglucomutase: DSJ_08215; phosphopentomutase: DSJ_20800.
- XTP => Xanthosine 5'-phosphate. XTP + H2O <=> Xanthosine 5'-phosphate + Diphosphate (R02720, EC 3.6.1.66). Catalysed by XTP/dITP diphosphohydrolase: DSJ_04615, DSJ_25635.
- dIDP <=> dITP. ATP + dIDP <=> ADP + dITP (R03530, EC 2.7.4.6). Catalysed by nucleoside-diphosphate kinase: DSJ_07520.
- dITP => 2'-Deoxyinosine 5'-phosphate. dITP + H2O <=> 2'-Deoxyinosine 5'-phosphate + Diphosphate (R03531, EC 3.6.1.66). Catalysed by XTP/dITP diphosphohydrolase: DSJ_04615, DSJ_25635.
- 2',3'-Cyclic AMP => 3'-AMP. 2',3'-Cyclic AMP + H2O <=> 3'-AMP (R03537, EC 3.1.4.16). Catalysed by 2',3'-cyclic-nucleotide 2'-phosphodiesterase / 3'-nucleotidase: DSJ_21500.
- 3'-AMP => Adenosine. 3'-AMP + H2O <=> Adenosine + Orthophosphate (R01562, EC 3.1.3.6). Catalysed by 2',3'-cyclic-nucleotide 2'-phosphodiesterase / 3'-nucleotidase: DSJ_21500; 5'/3'-nucleotidase: DSJ_05295.
- 2',3'-Cyclic GMP => Guanosine 3'-phosphate. 2',3'-Cyclic GMP + H2O <=> Guanosine 3'-phosphate (R05135, EC 3.1.4.16). Catalysed by 2',3'-cyclic-nucleotide 2'-phosphodiesterase / 3'-nucleotidase: DSJ_21500.
- Guanosine 3'-phosphate => Guanosine. Guanosine 3'-phosphate + H2O <=> Guanosine + Orthophosphate (R02148, EC 3.1.3.6). Catalysed by 2',3'-cyclic-nucleotide 2'-phosphodiesterase / 3'-nucleotidase: DSJ_21500; 5'/3'-nucleotidase: DSJ_05295.
- Sulfate => Adenylyl sulfate. ATP + Sulfate <=> Diphosphate + Adenylyl sulfate (R00529, EC 2.7.7.4). Catalysed by sulfate adenylyltransferase subunit 1: DSJ_05260; sulfate adenylyltransferase subunit 2: DSJ_05255.
- Adenylyl sulfate => 3'-Phosphoadenylyl sulfate. ATP + Adenylyl sulfate <=> ADP + 3'-Phosphoadenylyl sulfate (R00509, EC 2.7.1.25). Catalysed by adenylylsulfate kinase: DSJ_05265.

## Modules complete in this genome
- De novo purine biosynthesis, PRPP + glutamine => IMP (M00048)
- Adenine ribonucleotide biosynthesis, IMP => ADP,ATP (M00049)
- Guanine ribonucleotide biosynthesis, IMP => GDP,GTP (M00050)
- Deoxyribonucleotide biosynthesis, ADP/GDP/CDP/UDP => dATP/dGTP/dCTP/dUTP (M00053)
- PRPP biosynthesis, ribose-5P => PRPP (M00005)
- Guanine ribonucleotide degradation, GMP => Urate (M00959)
- Adenine ribonucleotide degradation, AMP => Urate (M00958)
